Folate biosynthesis in Kingella kingae NCTC10529

Genome GCF_900475905.1 (Betaproteobacteria); 7 of 9 orthologous groups present.

- FolE2, GTP cyclohydrolase II (COG1469; EC 3.5.4.16): DQN52_RS10800 (WP_003791190.1, 258 aa)
- NIF3, GTP cyclohydrolase II (COG0327; EC 3.5.4.16): DQN52_RS04540 (WP_003785387.1, 250 aa)
- FolB, Dihydroneopterin aldolase (COG1539; EC 4.1.2.25): DQN52_RS05975 (WP_003785846.1, 115 aa)
- FolK, 7,8-dihydro-6-hydroxymethylpterin-pyrophosphokinase (COG0801; EC 2.7.6.3): DQN52_RS04595 (WP_003785406.1, 163 aa)
- FolP, Dihydropteroate synthase (COG0294; EC 2.5.1.15): DQN52_RS07540 (WP_003786939.1, 279 aa)
- FolC, Folylpolyglutamate synthase/Dihydrofolate synthase (COG0285; EC 6.3.2.12;EC 6.3.2.17): DQN52_RS09120 (WP_032827688.1, 433 aa)
- FolA, Dihydrofolate reductase (COG0262; EC 1.5.1.3): DQN52_RS05235 (WP_003785622.1, 165 aa)
Not found in this genome: FolE (COG0302), PhoA (COG1785)
